Benzoate degradation in Lactobacillus amylovorus 30SC
Subsystem of AGORA2 Lactobacillus amylovorus 30SC, a genome-scale metabolic model of Lactobacillus amylovorus 30SC, version 2.01. It holds 3 reactions and 5 genes.
Reactions are grouped by the subsystem they have in other AGORA2 strains.

1. 4-oxalocrotonate tautomerase, EC 5.3.2.6
   2-Hydroxymuconate ⇌ 4-Oxalocrotonate  (cytoplasm)
   Genes: LAC30SC_RS07305 or SO785_RS02155

2. 4-carboxymuconolactone decarboxylase, EC 4.1.1.44
   2-Carboxy-2,5-dihydro-5-oxofuran-2-acetate + proton → 5-Oxo-4,5-dihydrofuran-2-acetate + Carbon dioxide  (cytoplasm)
   Genes: LAC30SC_RS08560 or LAC30SC_RS02580

3. 2-Carboxy-2,5-dihydro-5-oxofuran-2-acetate lyase (decyclizing), EC 5.5.1.2
   2-Carboxy-2,5-dihydro-5-oxofuran-2-acetate ⇌ 3-Carboxy-cis,cis-muconate + proton  (cytoplasm)
   Genes: LAC30SC_RS08665